Organism: Tripterygium wilfordii
Source: MapMan bin assignment (PLAZA 5.0)

Alanine (3):
TWI23G0193, TWI59G1338, TWI79G0738

Acids (24):
TWI12G0662, TWI79G1439, TWI31G0216, TWI12G0787, TWI09G1061, TWI53G0655, TWI23G1135, TWI18G1017, TWI12G0127, TWI73G0266, TWI15G0041, TWI56G0883, TWI09G0393, TWI18G0758, TWI77G0855, TWI81G0703, TWI56G0015, TWI59G0834, TWI38G0382, TWI59G0600, TWI56G0464, TWI32G0594, TWI74G0267, TWI60G0584

MapMan bin: Amino acid metabolism > biosynthesis > pyruvate family
Identifier: 4.1.3
Parent bin: Amino acid metabolism > biosynthesis
Child terms with annotated genes: Amino acid metabolism > biosynthesis > pyruvate family > alanine (3); Amino acid metabolism > biosynthesis > pyruvate family > pyruvate-derived amino acids (24)
